Thiamine diphosphate biosynthesis in Georgenia muralis

Class: Cofactor biosynthesis. Proteins placed by automatic annotation (unreviewed entries).

Sub-pathway: thiamine diphosphate from thiamine phosphate
Step 1 of 1: thiamine-phosphate kinase (EC 2.7.4.16). Genes: thiL (EDD32_0058, A0A3N4YZG2)
  thiamine phosphate + ATP = thiamine diphosphate + ADP [RHEA:15913]
